Oxidative Phosphorylation in Oceanobacter kriegii DSM 6294
Subsystem of EMBL GEMs Oceanobacter kriegii DSM 6294, a genome-scale metabolic model of Oceanobacter kriegii DSM 6294. It holds 27 reactions and 47 genes.
The model file names no subsystems; reactions are grouped by the subsystem or pathway that their identifiers have in BiGG, VMH, KEGG or MetaCyc, so a group may be only a fragment of its pathway.

reaction | equation | compartment | EC | gene rule | PMID
ATPS4rpp: ATP synthase (four protons for one ATP) (periplasm) | ADP [cytosol] + Phosphate [cytosol] + 4 H+ [periplasm] → ATP [cytosol] + 3 H+ [cytosol] + H2O [cytosol] | several | 3.6.3.14 | WP_028292073.1 and WP_028292074.1 and WP_028292075.1 and WP_028292076.1 and WP_028292077.1 and WP_028292078.1 and WP_028292079.1 and WP_028292080.1 | -
CYTBD: Cytochrome oxidase bd (ubiquinol-8: 2 protons) | 2 H+ [cytosol] + 0.5 O2 [cytosol] + Ubiquinol-8 [cytosol] → H2O [cytosol] + Ubiquinone-8 [cytosol] + 2 H+ [extracellular space] | several | - | WP_028293215.1 and WP_051219064.1 | -
CYTBDpp: Cytochrome oxidase bd (ubiquinol-8: 2 protons) (periplasm) | 2 H+ [cytosol] + 0.5 O2 [cytosol] + Ubiquinol-8 [cytosol] → H2O [cytosol] + Ubiquinone-8 [cytosol] + 2 H+ [periplasm] | several | - | (WP_028293215.1 and WP_051219064.1) or (WP_028295052.1 and WP_051219636.1) | -
CYTBO3_4pp: Cytochrome oxidase bo3 (ubiquinol-8: 4 protons) (periplasm) | 4 H+ [cytosol] + 0.5 O2 [cytosol] + Ubiquinol-8 [cytosol] → H2O [cytosol] + Ubiquinone-8 [cytosol] + 4 H+ [periplasm] | several | - | WP_028293471.1 and WP_028293473.1 and WP_051219196.1 and WP_051219198.1 | -
G3PD5: Glycerol-3-phosphate dehydrogenase (ubiquinone-8) | Glycerol 3-phosphate + Ubiquinone-8 → Dihydroxyacetone phosphate + Ubiquinol-8 | cytosol | - | WP_084645206.1 | -
GLCDe: Glucose dehydrogenase (ubiquinone-8 as acceptor) | Ubiquinone-8 [cytosol] + D-Glucose [extracellular space] + H2O [extracellular space] → Ubiquinol-8 [cytosol] + D-Gluconate [extracellular space] + H+ [extracellular space] | several | - | WP_028294884.1 | -
GLCDpp: Glucose dehydrogenase (ubiquinone-8 as acceptor) (periplasm) | Ubiquinone-8 [cytosol] + D-Glucose [periplasm] + H2O [periplasm] → Ubiquinol-8 [cytosol] + D-Gluconate [periplasm] + H+ [periplasm] | several | - | WP_028294884.1 or WP_051219431.1 | -
HYD1: Hydrogenase (ubiquinone-8: 2 protons) | 2 H+ [cytosol] + H2 [cytosol] + Ubiquinone-8 [cytosol] → Ubiquinol-8 [cytosol] + 2 H+ [extracellular space] | several | - | WP_028293254.1 and WP_036535297.1 and WP_084644951.1 | -
HYD1pp: Hydrogenase (ubiquinone-8: 2 protons) (periplasm) | 2 H+ [cytosol] + H2 [cytosol] + Ubiquinone-8 [cytosol] → Ubiquinol-8 [cytosol] + 2 H+ [periplasm] | several | - | WP_028293254.1 and WP_036535297.1 and WP_084644951.1 | -
L_LACD2: L-Lactate dehydrogenase (ubiquinone) | L-Lactate + Ubiquinone-8 → Pyruvate + Ubiquinol-8 | cytosol | 1.1.2.3 | WP_028294093.1 or (WP_036536636.1 and WP_051219526.1 and WP_084645069.1) | -
NADH5: NADH dehydrogenase (ubiquinone-8 ) | H+ + NADH + Ubiquinone-8 → NAD+ + Ubiquinol-8 | cytosol | - | WP_051218837.1 | -
NADPHQR2: NADPH Quinone Reductase (Ubiquinone-8) | H+ + NADPH + Ubiquinone-8 → NADP+ + Ubiquinol-8 | cytosol | - | WP_051219575.1 | -
NADTRHD: NAD transhydrogenase | NAD+ + NADPH → NADH + NADP+ | cytosol | 1.6.1.3 | WP_028293521.1 | -
NTRIR2x: Nitrite Reductase (NADH) | 5 H+ + 3 NADH + Nitrite → 2 H2O + 3 NAD+ + Ammonium | cytosol | 1.7.1.4 | WP_028294252.1 and WP_036536701.1 | -
SUCDi: Succinate dehydrogenase (irreversible) | Ubiquinone-8 + Succinate → Fumarate + Ubiquinol-8 | cytosol | - | WP_028292551.1 and WP_028292552.1 and WP_028292553.1 and WP_084644848.1 | -
TRDR: Thioredoxin reductase (NADPH) | H+ + NADPH + Oxidized thioredoxin → NADP+ + Reduced thioredoxin | cytosol | 1.8.1.9 | WP_028293403.1 or WP_028293654.1 or WP_028294545.1 or (WP_028291991.1 and WP_028294545.1) or (WP_028293403.1 and WP_028294545.1) | -
CYO1b | 0.5 O2 + 2 Ferrocytochrome c C42H53FeN8O6S2 → H2O + 2 Ferricytochrome c | cytosol | - | WP_028294137.1 and WP_028294138.1 and WP_028294139.1 and WP_028294140.1 | -
CYO1_KT: CYO1 KT | 2 H+ [cytosol] + Ubiquinol-8 [cytosol] + 2 Ferricytochrome c [cytosol] → Ubiquinone-8 [cytosol] + 2 H+ [periplasm] + 2 Ferrocytochrome c C42H53FeN8O6S2 [cytosol] | several | - | WP_028293770.1 and WP_028293771.1 and WP_028293772.1 | -
CYTBD2pp: Cytochrome oxidase bd (menaquinol-8: 2 protons) (periplasm) | 2 H+ [cytosol] + Menaquinol 8 [cytosol] + 0.5 O2 [cytosol] → H2O [cytosol] + Menaquinone 8 [cytosol] + 2 H+ [periplasm] | several | - | WP_028293215.1 and WP_051219064.1 | -
HYD2pp: Hydrogenase (menaquinone8: 2 protons) (periplasm) | 2 H+ [cytosol] + H2 [cytosol] + Menaquinone 8 [cytosol] → Menaquinol 8 [cytosol] + 2 H+ [periplasm] | several | - | WP_028293254.1 and WP_036535297.1 and WP_084644951.1 | -
L_LACD3: L-Lactate dehydrogenase (menaquinone) | L-Lactate + Menaquinone 8 → Menaquinol 8 + Pyruvate | cytosol | 1.1.2.3 | WP_028294093.1 or (WP_036536636.1 and WP_051219526.1 and WP_084645069.1) | -
NADH10: NADH dehydrogenase (menaquinone-8 & 0 protons) | H+ + Menaquinone 8 + NADH → Menaquinol 8 + NAD+ | cytosol | - | WP_028292749.1 or WP_051218837.1 | -
NADPHQR3: NADPH Quinone Reductase (Menaquinone-8) | H+ + Menaquinone 8 + NADPH → Menaquinol 8 + NADP+ | cytosol | - | WP_028292749.1 | -
DMSOR2e: Dimethyl sulfoxide reductase (Demethylmenaquinol 8) | 2-Demethylmenaquinol 8 [cytosol] + Dimethyl sulfoxide [extracellular space] → 2-Demethylmenaquinone 8 [cytosol] + Dimethyl sulfide [extracellular space] + H2O [extracellular space] | several | - | - | -
HYD3: Hydrogenase (Demethylmenaquinone-8: 2 protons) | 2-Demethylmenaquinone 8 [cytosol] + 2 H+ [cytosol] + H2 [cytosol] → 2-Demethylmenaquinol 8 [cytosol] + 2 H+ [extracellular space] | several | 1.18.99.1 | WP_028293254.1 and WP_036535297.1 and WP_084644951.1 | -
HYD3pp: Hydrogenase (Demethylmenaquinone-8: 2 protons) (periplasm) | 2-Demethylmenaquinone 8 [cytosol] + 2 H+ [cytosol] + H2 [cytosol] → 2-Demethylmenaquinol 8 [cytosol] + 2 H+ [periplasm] | several | 1.18.99.1 | WP_028293254.1 and WP_036535297.1 and WP_084644951.1 | -
NADH9: NADH dehydrogenase (demethylmenaquinone-8 & 0 protons) | 2-Demethylmenaquinone 8 + H+ + NADH → 2-Demethylmenaquinol 8 + NAD+ | cytosol | - | WP_051218837.1 | -